# Starch and sucrose metabolism - Baekduia alba
KEGG pathway bala00500
Organism: Baekduia alba (Prokaryotes > Bacteria > Actinomycetota > Baekduia)
Projected from a reference pathway through KEGG orthologs, so not all of it need apply to this organism.
Class: Metabolism > Carbohydrate metabolism

Trehalose biosynthesis, D-glucose-1P => trehalose (module M00565, partly present)
1. D-Glucose 1-phosphate => ADP-glucose. Reaction R00948. No gene is listed for this step.
2. ADP-glucose => Amylose. Reaction R02421. No gene is listed for this step.
3. Amylose <=> Starch (R02110, EC 2.4.1.18). Catalysed by 1,4-alpha-glucan branching enzyme: glgB (DSM104299_01246); 1,4-alpha-glucan branching enzyme: DSM104299_01390.
4. Starch => Maltodextrin. Starch + n H2O <=> (n+1) Maltodextrin (R11261, EC 3.2.1.68). Catalysed by isoamylase: glgX (DSM104299_01248).
5. Maltodextrin <=> 1-alpha-D-[(1->4)-alpha-D-Glucosyl](n-1)-alpha-D-glucopyranoside (R01824, EC 5.4.99.15). Catalysed by (1->4)-alpha-D-glucan 1-alpha-D-glucosylmutase: treY (DSM104299_01249).
6. 1-alpha-D-[(1->4)-alpha-D-Glucosyl](n-1)-alpha-D-glucopyranoside => alpha,alpha-Trehalose. 1-alpha-D-[(1->4)-alpha-D-Glucosyl](n-1)-alpha-D-glucopyranoside + H2O <=> alpha,alpha-Trehalose + Maltodextrin (R11256, EC 3.2.1.141). Catalysed by maltooligosyltrehalose trehalohydrolase: treZ (DSM104299_01247).

Further reactions
  D-Glucose 1-phosphate => UDP-glucose. UTP + D-Glucose 1-phosphate <=> Diphosphate + UDP-glucose (R00289, EC 2.7.7.9). Catalysed by UTP--glucose-1-phosphate uridylyltransferase: DSM104299_01470, DSM104299_03319.
  Starch => D-Glucose 1-phosphate. Starch + Orthophosphate <=> Amylose + D-Glucose 1-phosphate (R02111, EC 2.4.1.1). Catalysed by glycogen phosphorylase: glgP (DSM104299_03119); 4-alpha-glucanotransferase: malQ (DSM104299_01242).
  D-Glucose 1-phosphate => CDP-glucose. CTP + D-Glucose 1-phosphate <=> Diphosphate + CDP-glucose (R00956, EC 2.7.7.33). Catalysed by glucose-1-phosphate cytidylyltransferase: rfbF (DSM104299_05322).
  D-Glucose => D-Glucose 6-phosphate. ATP + D-Glucose <=> ADP + D-Glucose 6-phosphate (R00299, EC 2.7.1.2). Catalysed by glucokinase: glkA (DSM104299_01070), nagK (DSM104299_01343), mak (DSM104299_01534).
  D-Glucose + ADP-glucose => alpha,alpha-Trehalose. ADP-glucose + D-Glucose <=> alpha,alpha-Trehalose + ADP (R08946, EC 2.4.1.245). Catalysed by trehalose synthase: treT (DSM104299_05800).
  alpha,alpha-Trehalose => D-Glucose. alpha,alpha-Trehalose + H2O <=> 2 D-Glucose (R00010, EC 3.2.1.28). Catalysed by alpha,alpha-trehalase: DSM104299_01326, DSM104299_01336, DSM104299_03915.
  D-Glucose + UDP-glucose => alpha,alpha-Trehalose. UDP-glucose + D-Glucose <=> alpha,alpha-Trehalose + UDP (R11306, EC 2.4.1.245). Catalysed by trehalose synthase: treT.
  D-Glucose 6-phosphate <=> D-Fructose 6-phosphate (R00771, EC 5.3.1.9). Catalysed by glucose-6-phosphate isomerase: DSM104299_01341; glucose/mannose-6-phosphate isomerase: DSM104299_01463.
  UDP-glucose + D-Glucose 6-phosphate => alpha,alpha'-Trehalose 6-phosphate. UDP-glucose + alpha-D-Glucose 6-phosphate <=> UDP + alpha,alpha'-Trehalose 6-phosphate (R02737, EC 2.4.1.15). Catalysed by trehalose 6-phosphate synthase: vldE (DSM104299_05801).
  alpha,alpha'-Trehalose 6-phosphate => alpha,alpha-Trehalose. alpha,alpha'-Trehalose 6-phosphate + H2O <=> alpha,alpha-Trehalose + Orthophosphate (R02778, EC 3.1.3.12). Catalysed by trehalose 6-phosphate phosphatase: DSM104299_05661.
  alpha-Maltose 1-phosphate => Amylose. alpha-Maltose 1-phosphate + Amylose(n) <=> Orthophosphate + Amylose(n+2) (R09994, EC 2.4.99.16). Catalysed by starch synthase (maltosyl-transferring): glgE1 (DSM104299_01243).
  Cellobiose => D-Glucose. Cellobiose + H2O <=> 2 D-Glucose (R00306, EC 3.2.1.21). Catalysed by beta-glucosidase: DSM104299_03144, DSM104299_03305; beta-glucosidase: bglA (DSM104299_00563).
  6-Phospho-beta-D-glucosyl-(1,4)-D-glucose => D-Glucose 6-phosphate + D-Glucose. 6-Phospho-beta-D-glucosyl-(1,4)-D-glucose + H2O <=> D-Glucose + D-Glucose 6-phosphate (R00839, EC 3.2.1.86). Catalysed by 6-phospho-beta-glucosidase: glvA (DSM104299_05242).
  Cellodextrin => Cellobiose + D-Glucose. Cellodextrin + (n-2) H2O <=> (n-2) D-Glucose + Cellobiose (R02887, EC 3.2.1.21). Catalysed by beta-glucosidase: DSM104299_03144, DSM104299_03305; beta-glucosidase: bglA.
  Starch <=> Dextrin + Maltose (R02112, EC 3.2.1.1). Catalysed by maltose alpha-D-glucosyltransferase / alpha-amylase: treS_1 (DSM104299_00500), treS_2 (DSM104299_01244).
  Maltose => D-Glucose. Maltose + H2O <=> 2 D-Glucose (R00028, EC 3.2.1.20). Catalysed by alpha-glucosidase: malL_1 (DSM104299_00504), malL_2 (DSM104299_02173), malL_3 (DSM104299_02603).
  Maltose <=> alpha,alpha-Trehalose (R01557, EC 5.4.99.16). Catalysed by maltose alpha-D-glucosyltransferase / alpha-amylase: treS_1, treS_2.
  Maltose => D-Glucose + Amylose. Amylose + n D-Glucose <=> n Maltose (R05196, EC 2.4.1.25). Catalysed by 4-alpha-glucanotransferase: malQ.
  Maltose => alpha-Maltose 1-phosphate. ATP + Maltose <=> ADP + alpha-Maltose 1-phosphate (R09945, EC 2.7.1.175). Catalysed by maltokinase: mak1 (DSM104299_01245).
  Maltodextrin => Maltose. Maltodextrin + H2O <=> Maltose (R11262, EC 3.2.1.1). Catalysed by maltose alpha-D-glucosyltransferase / alpha-amylase: treS_1, treS_2.
  Sucrose => D-Glucose + D-Fructose. Sucrose + H2O <=> D-Fructose + D-Glucose (R00801, EC 3.2.1.20). Catalysed by alpha-glucosidase: malL_1, malL_2, malL_3.
  D-Fructose => D-Fructose 6-phosphate. ATP + D-Fructose <=> ADP + D-Fructose 6-phosphate (R00760, EC 2.7.1.4). Catalysed by fructokinase: pfkB (DSM104299_00345), scrK_2 (DSM104299_03720).
  beta-D-Glucoside => D-Glucose. beta-D-Glucoside + H2O <=> D-Glucose + ROH (R03527, EC 3.2.1.21). Catalysed by beta-glucosidase: DSM104299_03144, DSM104299_03305; beta-glucosidase: bglA.
